Protein glycosylation in Magnetococcus marinus MC-1

Class: Protein modification. Proteins placed by automatic annotation (unreviewed entries).

Other members. Genes: Mmc1_1636 (A0L852)
